UMP biosynthesis via salvage pathway in Acinetobacter ursingii ANC 3649

Class: Pyrimidine metabolism. Proteins placed by automatic annotation (unreviewed entries).

Sub-pathway: UMP from uracil
Step 1 of 1: uracil phosphoribosyltransferase (EC 2.4.2.9). Genes: upp (F942_02952, N9DD25)
  UMP + diphosphate = 5-phospho-alpha-D-ribose 1-diphosphate + uracil [RHEA:13017]
